A KEGG organism pathway
Organism: Niabella soli (Prokaryotes > Bacteria > Bacteroidota > Niabella)
Genes are placed on KEGG's reference pathway by orthology. The organism may not use every step.

[Genes]
* NIASO_17680: glycosyl transferase [K02851; EC 2.7.8.33, 2.7.8.35]

The pathway described above: O-Antigen repeat unit biosynthesis - Niabella soli
KEGG pathway nso00542
Class: Metabolism > Glycan biosynthesis and metabolism
